Pentose and glucuronate interconversion in Peribacillus muralis

Class: Carbohydrate metabolism. Proteins placed by automatic annotation (unreviewed entries).

Member: mannonate dehydratase (EC 4.2.1.8). Genes: uxuA (ABE28_012500, A0A1B3XPM5)
  D-mannonate = 2-dehydro-3-deoxy-D-gluconate + H2O [RHEA:20097]
Member: glucuronate isomerase (EC 5.3.1.12). Genes: uxaC (ABE28_003910, A0A1B3XJV7)
  aldehydo-D-galacturonate = keto-D-tagaturonate [RHEA:27702]
  D-glucuronate = D-fructuronate [RHEA:13049]
